KN539491.1_FG001 targets
Oryza longistaminata, PlantRegMap

Method: promoter scan with the factor's binding motif, no further support

Genes with the motif in their promoter (732):
AMDW01025737.1_FG001, AMDW01029123.1_FG001, AMDW01029673.1_FG001, AMDW01034982.1_FG001, AMDW01035219.1_FG001, AMDW01035453.1_FG001, AMDW01035572.1_FG001, AMDW01037008.1_FG001, AMDW01037385.1_FG001, AMDW01037919.1_FG001, AMDW01038407.1_FG001, AMDW01038428.1_FG001, AMDW01038546.1_FG001, AMDW01038616.1_FG001, AMDW01038897.1_FG001, AMDW01038933.1_FG001, AMDW01038937.1_FG001, AMDW01039016.1_FG001, AMDW01039641.1_FG001, AMDW01039706.1_FG001, AMDW01039775.1_FG001, AMDW01040053.1_FG001, AMDW01040143.1_FG001, AMDW01040153.1_FG001, AMDW01040550.1_FG001,
AMDW01040751.1_FG001, AMDW01040766.1_FG001, AMDW01040799.1_FG001, AMDW01040918.1_FG001, AMDW01040928.1_FG001, AMDW01044962.1_FG001, AMDW01053251.1_FG001, AMDW01053409.1_FG001, AMDW01078773.1_FG001, AMDW01081211.1_FG001, AMDW01083220.1_FG001, AMDW01127471.1_FG001, KN538681.1_FG001, KN538681.1_FG097, KN538681.1_FG166, KN538681.1_FG223, KN538681.1_FG257, KN538682.1_FG001, KN538682.1_FG062, KN538682.1_FG182, KN538682.1_FG209, KN538682.1_FG279, KN538683.1_FG002, KN538683.1_FG103, KN538684.1_FG138,
KN538684.1_FG186, KN538684.1_FG195, KN538685.1_FG016, KN538685.1_FG042, KN538685.1_FG114, KN538686.1_FG087, KN538687.1_FG062, KN538689.1_FG011, KN538689.1_FG111, KN538690.1_FG132, KN538690.1_FG134, KN538691.1_FG088, KN538691.1_FG148, KN538693.1_FG009, KN538693.1_FG022, KN538694.1_FG004, KN538694.1_FG058, KN538698.1_FG048, KN538698.1_FG080, KN538699.1_FG001, KN538700.1_FG032, KN538700.1_FG089, KN538700.1_FG095, KN538702.1_FG014, KN538702.1_FG027,
KN538702.1_FG069, KN538705.1_FG027, KN538710.1_FG057, KN538710.1_FG090, KN538711.1_FG042, KN538711.1_FG108, KN538712.1_FG005, KN538712.1_FG022, KN538713.1_FG061, KN538715.1_FG060, KN538715.1_FG071, KN538715.1_FG072, KN538717.1_FG009, KN538717.1_FG081, KN538721.1_FG102, KN538722.1_FG030, KN538723.1_FG049, KN538723.1_FG051, KN538724.1_FG059, KN538725.1_FG004, KN538727.1_FG077, KN538728.1_FG039, KN538731.1_FG043, KN538735.1_FG064, KN538736.1_FG013,
KN538738.1_FG027, KN538739.1_FG020, KN538740.1_FG052, KN538741.1_FG002, KN538741.1_FG016, KN538742.1_FG050, KN538742.1_FG065, KN538743.1_FG002, KN538747.1_FG007, KN538749.1_FG007, KN538750.1_FG004, KN538751.1_FG018, KN538751.1_FG054, KN538752.1_FG011, KN538755.1_FG008, KN538755.1_FG040, KN538756.1_FG005, KN538756.1_FG063, KN538757.1_FG039, KN538758.1_FG010, KN538758.1_FG015, KN538758.1_FG052, KN538760.1_FG013, KN538760.1_FG043, KN538760.1_FG053,
KN538760.1_FG054, KN538760.1_FG058, KN538761.1_FG012, KN538763.1_FG043, KN538768.1_FG001, KN538769.1_FG009, KN538770.1_FG011, KN538771.1_FG043, KN538773.1_FG044, KN538776.1_FG017, KN538776.1_FG046, KN538777.1_FG002, KN538780.1_FG013, KN538781.1_FG016, KN538781.1_FG050, KN538782.1_FG004, KN538783.1_FG012, KN538784.1_FG011, KN538790.1_FG036, KN538790.1_FG049, KN538792.1_FG023, KN538793.1_FG003, KN538793.1_FG008, KN538794.1_FG043, KN538795.1_FG005,
KN538795.1_FG014, KN538797.1_FG004, KN538800.1_FG039, KN538803.1_FG009, KN538805.1_FG037, KN538806.1_FG054, KN538808.1_FG008, KN538808.1_FG011, KN538813.1_FG016, KN538816.1_FG032, KN538818.1_FG019, KN538821.1_FG032, KN538822.1_FG036, KN538823.1_FG007, KN538826.1_FG010, KN538826.1_FG017, KN538826.1_FG019, KN538827.1_FG028, KN538829.1_FG001, KN538829.1_FG027, KN538832.1_FG012, KN538834.1_FG052, KN538835.1_FG008, KN538836.1_FG006, KN538839.1_FG004,
KN538840.1_FG002, KN538846.1_FG001, KN538847.1_FG017, KN538850.1_FG003, KN538851.1_FG008, KN538852.1_FG007, KN538852.1_FG028, KN538853.1_FG006, KN538856.1_FG025, KN538858.1_FG007, KN538858.1_FG008, KN538863.1_FG011, KN538864.1_FG011, KN538864.1_FG042, KN538866.1_FG006, KN538866.1_FG035, KN538871.1_FG007, KN538873.1_FG009, KN538874.1_FG022, KN538876.1_FG042, KN538877.1_FG012, KN538877.1_FG037, KN538878.1_FG047, KN538879.1_FG005, KN538885.1_FG054,
KN538885.1_FG055, KN538887.1_FG019, KN538889.1_FG044, KN538892.1_FG019, KN538892.1_FG024, KN538894.1_FG063, KN538897.1_FG020, KN538900.1_FG004, KN538900.1_FG009, KN538904.1_FG009, KN538905.1_FG005, KN538907.1_FG008, KN538912.1_FG009, KN538918.1_FG001, KN538920.1_FG014, KN538920.1_FG018, KN538922.1_FG005, KN538923.1_FG005, KN538925.1_FG010, KN538925.1_FG016, KN538927.1_FG012, KN538938.1_FG019, KN538939.1_FG014, KN538942.1_FG011, KN538945.1_FG007,
KN538946.1_FG011, KN538951.1_FG004, KN538957.1_FG010, KN538957.1_FG016, KN538960.1_FG011, KN538961.1_FG006, KN538962.1_FG007, KN538964.1_FG002, KN538974.1_FG008, KN538974.1_FG028, KN538979.1_FG007, KN538980.1_FG010, KN538982.1_FG005, KN538983.1_FG005, KN538985.1_FG018, KN538986.1_FG019, KN538987.1_FG010, KN538989.1_FG008, KN538989.1_FG015, KN538992.1_FG003, KN538993.1_FG008, KN538995.1_FG014, KN538999.1_FG015, KN539003.1_FG010, KN539005.1_FG017,
KN539006.1_FG006, KN539011.1_FG020, KN539016.1_FG006, KN539016.1_FG010, KN539016.1_FG014, KN539017.1_FG003, KN539019.1_FG005, KN539021.1_FG001, KN539023.1_FG003, KN539023.1_FG006, KN539031.1_FG008, KN539034.1_FG014, KN539038.1_FG001, KN539041.1_FG001, KN539042.1_FG006, KN539043.1_FG003, KN539043.1_FG011, KN539044.1_FG013, KN539046.1_FG016, KN539047.1_FG010, KN539047.1_FG013, KN539050.1_FG001, KN539059.1_FG003, KN539060.1_FG004, KN539061.1_FG010,
KN539062.1_FG004, KN539066.1_FG011, KN539068.1_FG002, KN539068.1_FG009, KN539073.1_FG001, KN539077.1_FG002, KN539082.1_FG003, KN539094.1_FG014, KN539105.1_FG007, KN539111.1_FG005, KN539113.1_FG001, KN539114.1_FG013, KN539121.1_FG014, KN539123.1_FG003, KN539123.1_FG016, KN539131.1_FG004, KN539131.1_FG008, KN539131.1_FG009, KN539133.1_FG011, KN539141.1_FG003, KN539143.1_FG005, KN539145.1_FG002, KN539147.1_FG011, KN539148.1_FG001, KN539160.1_FG008,
KN539170.1_FG002, KN539171.1_FG003, KN539173.1_FG013, KN539184.1_FG003, KN539185.1_FG008, KN539195.1_FG007, KN539196.1_FG010, KN539201.1_FG001, KN539208.1_FG005, KN539216.1_FG013, KN539218.1_FG008, KN539221.1_FG009, KN539227.1_FG006, KN539232.1_FG010, KN539235.1_FG006, KN539235.1_FG009, KN539237.1_FG004, KN539241.1_FG001, KN539242.1_FG010, KN539246.1_FG010, KN539248.1_FG004, KN539251.1_FG006, KN539255.1_FG001, KN539256.1_FG008, KN539258.1_FG003,
KN539267.1_FG003, KN539271.1_FG006, KN539271.1_FG011, KN539275.1_FG004, KN539276.1_FG011, KN539293.1_FG003, KN539293.1_FG006, KN539295.1_FG007, KN539311.1_FG006, KN539318.1_FG008, KN539320.1_FG009, KN539322.1_FG005, KN539324.1_FG004, KN539327.1_FG014, KN539329.1_FG008, KN539334.1_FG003, KN539339.1_FG004, KN539341.1_FG011, KN539343.1_FG007, KN539344.1_FG004, KN539349.1_FG011, KN539350.1_FG001, KN539350.1_FG010, KN539352.1_FG008, KN539358.1_FG009,
KN539359.1_FG006, KN539364.1_FG011, KN539365.1_FG001, KN539374.1_FG001, KN539374.1_FG010, KN539376.1_FG001, KN539382.1_FG002, KN539383.1_FG004, KN539385.1_FG003, KN539390.1_FG007, KN539393.1_FG002, KN539393.1_FG012, KN539399.1_FG008, KN539401.1_FG001, KN539402.1_FG003, KN539406.1_FG005, KN539410.1_FG012, KN539411.1_FG006, KN539412.1_FG005, KN539419.1_FG004, KN539422.1_FG007, KN539426.1_FG005, KN539427.1_FG007, KN539430.1_FG002, KN539443.1_FG001,
KN539453.1_FG002, KN539454.1_FG007, KN539454.1_FG009, KN539455.1_FG004, KN539457.1_FG005, KN539457.1_FG007, KN539460.1_FG005, KN539464.1_FG003, KN539466.1_FG001, KN539467.1_FG002, KN539468.1_FG005, KN539477.1_FG008, KN539481.1_FG003, KN539486.1_FG001, KN539489.1_FG006, KN539492.1_FG005, KN539496.1_FG001, KN539497.1_FG011, KN539504.1_FG007, KN539505.1_FG002, KN539509.1_FG005, KN539509.1_FG007, KN539513.1_FG005, KN539514.1_FG007, KN539519.1_FG003,
KN539526.1_FG009, KN539535.1_FG002, KN539535.1_FG006, KN539540.1_FG005, KN539541.1_FG004, KN539541.1_FG007, KN539544.1_FG005, KN539557.1_FG007, KN539557.1_FG012, KN539560.1_FG009, KN539570.1_FG001, KN539570.1_FG004, KN539583.1_FG004, KN539583.1_FG007, KN539585.1_FG005, KN539595.1_FG002, KN539595.1_FG003, KN539595.1_FG006, KN539612.1_FG001, KN539618.1_FG007, KN539630.1_FG003, KN539635.1_FG002, KN539635.1_FG010, KN539636.1_FG002, KN539636.1_FG003,
KN539641.1_FG002, KN539641.1_FG011, KN539652.1_FG001, KN539678.1_FG001, KN539686.1_FG001, KN539687.1_FG001, KN539690.1_FG004, KN539698.1_FG007, KN539702.1_FG006, KN539702.1_FG009, KN539718.1_FG005, KN539718.1_FG007, KN539723.1_FG001, KN539735.1_FG004, KN539737.1_FG002, KN539750.1_FG005, KN539751.1_FG006, KN539753.1_FG002, KN539759.1_FG002, KN539762.1_FG010, KN539765.1_FG002, KN539766.1_FG002, KN539774.1_FG004, KN539777.1_FG004, KN539779.1_FG008,
KN539784.1_FG001, KN539785.1_FG001, KN539789.1_FG002, KN539790.1_FG011, KN539794.1_FG008, KN539796.1_FG005, KN539810.1_FG008, KN539812.1_FG001, KN539817.1_FG004, KN539822.1_FG007, KN539838.1_FG001, KN539839.1_FG001, KN539850.1_FG006, KN539857.1_FG003, KN539860.1_FG001, KN539863.1_FG005, KN539865.1_FG007, KN539870.1_FG001, KN539870.1_FG006, KN539872.1_FG001, KN539875.1_FG002, KN539888.1_FG004, KN539889.1_FG004, KN539897.1_FG003, KN539903.1_FG006,
KN539911.1_FG004, KN539912.1_FG004, KN539919.1_FG002, KN539928.1_FG004, KN539928.1_FG007, KN539931.1_FG003, KN539935.1_FG001, KN539935.1_FG010, KN539946.1_FG001, KN539947.1_FG004, KN539951.1_FG001, KN539951.1_FG004, KN539955.1_FG005, KN539960.1_FG002, KN539960.1_FG004, KN539964.1_FG007, KN539973.1_FG002, KN539977.1_FG001, KN539983.1_FG003, KN539987.1_FG008, KN539991.1_FG005, KN539991.1_FG006, KN539996.1_FG005, KN540006.1_FG007, KN540009.1_FG006,
KN540016.1_FG001, KN540021.1_FG002, KN540030.1_FG002, KN540033.1_FG005, KN540036.1_FG006, KN540046.1_FG004, KN540046.1_FG005, KN540057.1_FG005, KN540074.1_FG008, KN540084.1_FG001, KN540088.1_FG007, KN540103.1_FG002, KN540104.1_FG004, KN540112.1_FG006, KN540120.1_FG001, KN540123.1_FG003, KN540123.1_FG004, KN540136.1_FG003, KN540139.1_FG002, KN540141.1_FG003, KN540142.1_FG002, KN540145.1_FG003, KN540147.1_FG003, KN540159.1_FG007, KN540167.1_FG003,
KN540169.1_FG001, KN540173.1_FG004, KN540186.1_FG002, KN540204.1_FG003, KN540227.1_FG002, KN540228.1_FG005, KN540245.1_FG002, KN540261.1_FG005, KN540270.1_FG002, KN540273.1_FG002, KN540277.1_FG004, KN540279.1_FG002, KN540285.1_FG005, KN540291.1_FG004, KN540311.1_FG006, KN540320.1_FG002, KN540325.1_FG002, KN540325.1_FG004, KN540345.1_FG001, KN540360.1_FG004, KN540370.1_FG002, KN540391.1_FG002, KN540397.1_FG002, KN540409.1_FG003, KN540411.1_FG002,
KN540413.1_FG003, KN540422.1_FG005, KN540431.1_FG003, KN540438.1_FG001, KN540439.1_FG003, KN540452.1_FG003, KN540477.1_FG002, KN540495.1_FG002, KN540496.1_FG001, KN540502.1_FG004, KN540509.1_FG003, KN540520.1_FG003, KN540541.1_FG009, KN540543.1_FG001, KN540548.1_FG005, KN540549.1_FG002, KN540563.1_FG001, KN540579.1_FG006, KN540591.1_FG004, KN540598.1_FG003, KN540621.1_FG002, KN540630.1_FG004, KN540651.1_FG004, KN540672.1_FG004, KN540676.1_FG002,
KN540696.1_FG002, KN540719.1_FG001, KN540741.1_FG006, KN540756.1_FG002, KN540761.1_FG004, KN540764.1_FG001, KN540773.1_FG003, KN540786.1_FG001, KN540802.1_FG002, KN540806.1_FG004, KN540824.1_FG001, KN540854.1_FG002, KN540882.1_FG001, KN540912.1_FG005, KN540924.1_FG001, KN540937.1_FG005, KN540946.1_FG001, KN540962.1_FG003, KN540987.1_FG004, KN540991.1_FG002, KN541023.1_FG001, KN541027.1_FG004, KN541046.1_FG002, KN541064.1_FG001, KN541087.1_FG003,
KN541094.1_FG003, KN541114.1_FG002, KN541130.1_FG003, KN541135.1_FG003, KN541137.1_FG001, KN541140.1_FG002, KN541149.1_FG001, KN541161.1_FG004, KN541179.1_FG001, KN541185.1_FG002, KN541195.1_FG006, KN541210.1_FG003, KN541226.1_FG001, KN541227.1_FG002, KN541235.1_FG001, KN541246.1_FG003, KN541248.1_FG001, KN541253.1_FG001, KN541254.1_FG001, KN541258.1_FG003, KN541265.1_FG001, KN541279.1_FG003, KN541290.1_FG003, KN541313.1_FG004, KN541331.1_FG001,
KN541338.1_FG001, KN541345.1_FG002, KN541355.1_FG004, KN541414.1_FG001, KN541420.1_FG001, KN541441.1_FG002, KN541451.1_FG002, KN541470.1_FG005, KN541474.1_FG001, KN541513.1_FG001, KN541516.1_FG001, KN541524.1_FG007, KN541547.1_FG004, KN541549.1_FG001, KN541561.1_FG001, KN541568.1_FG001, KN541611.1_FG001, KN541620.1_FG001, KN541629.1_FG005, KN541636.1_FG003, KN541652.1_FG003, KN541662.1_FG002, KN541725.1_FG001, KN541780.1_FG002, KN541829.1_FG001,
KN541872.1_FG002, KN541883.1_FG002, KN541886.1_FG003, KN541915.1_FG001, KN541954.1_FG001, KN541994.1_FG001, KN541994.1_FG002, KN542015.1_FG003, KN542051.1_FG001, KN542057.1_FG001, KN542065.1_FG002, KN542083.1_FG002, KN542092.1_FG006, KN542113.1_FG001, KN542168.1_FG001, KN542193.1_FG002, KN542253.1_FG001, KN542277.1_FG001, KN542343.1_FG002, KN542381.1_FG001, KN542387.1_FG002, KN542412.1_FG002, KN542419.1_FG002, KN542428.1_FG001, KN542431.1_FG002,
KN542436.1_FG001, KN542440.1_FG001, KN542465.1_FG001, KN542477.1_FG002, KN542507.1_FG002, KN542516.1_FG001, KN542520.1_FG001, KN542585.1_FG001, KN542598.1_FG001, KN542612.1_FG001, KN542663.1_FG001, KN542707.1_FG002, KN542764.1_FG001, KN542789.1_FG002, KN542806.1_FG001, KN542813.1_FG001, KN542820.1_FG001, KN542857.1_FG002, KN542877.1_FG002, KN542906.1_FG001, KN542907.1_FG001, KN542922.1_FG002, KN542996.1_FG001, KN543129.1_FG002, KN543160.1_FG001,
KN543174.1_FG001, KN543192.1_FG001, KN543234.1_FG001, KN543293.1_FG002, KN543298.1_FG002, KN543319.1_FG001, KN543352.1_FG001, KN543409.1_FG002, KN543415.1_FG001, KN543433.1_FG002, KN543445.1_FG001, KN543518.1_FG001, KN543553.1_FG002, KN543606.1_FG001, KN543619.1_FG001, KN543627.1_FG001, KN543638.1_FG001, KN543685.1_FG001, KN543886.1_FG001, KN543887.1_FG001, KN543899.1_FG001, KN544188.1_FG001, KN544865.1_FG001, KN544901.1_FG001, KN545059.1_FG001,
KN545220.1_FG001, KN545293.1_FG001, KN545826.1_FG001, KN546249.1_FG001, KN546958.1_FG001, KN547287.1_FG001, KN548455.1_FG001
